Organism: Neptuniibacter caesariensis. Proteins placed by automatic annotation (unreviewed entries).

Sub-pathway: CMP-3-deoxy-D-manno-octulosonate from 3-deoxy-D-manno-octulosonate and CTP
Step 1 of 1: 3-deoxy-manno-octulosonate cytidylyltransferase (EC 2.7.7.38). Genes: kdsB (MED92_10514, A0A7U8C5Z1)
  3-deoxy-alpha-D-manno-oct-2-ulosonate + CTP = CMP-3-deoxy-beta-D-manno-octulosonate + diphosphate [RHEA:23448]

Pathway: CMP-3-deoxy-D-manno-octulosonate biosynthesis (nucleotide-sugar biosynthesis) in Neptuniibacter caesariensis.
